Organism: Streptomyces coelicoflavus. Proteins placed by automatic annotation (unreviewed entries).

Member: dTDP-4-dehydrorhamnose 3,5-epimerase (EC 5.1.3.13). Genes: rfbC (G3I46_05530, A0A6N9UDX7)
  dTDP-4-dehydro-6-deoxy-alpha-D-glucose = dTDP-4-dehydro-beta-L-rhamnose [RHEA:16969]

Pathway: dTDP-L-rhamnose biosynthesis (carbohydrate biosynthesis) in Streptomyces coelicoflavus.
